Organism: Anas platyrhynchos. Proteins placed by automatic annotation (unreviewed entries).

Member: small monomeric GTPase (EC 3.6.5.2). Genes: Anapl_16638 (R0JDU6), Anapl_11061 (R0L9Z8)
  GTP + H2O = GDP + phosphate + H(+) [RHEA:19669]
Member: non-specific serine/threonine protein kinase (EC 2.7.11.1). Genes: Anapl_17190 (R0JFI7)
  L-threonyl-[protein] + ATP = O-phospho-L-threonyl-[protein] + ADP + H(+) [RHEA:46608]
  L-seryl-[protein] + ATP = O-phospho-L-seryl-[protein] + ADP + H(+) [RHEA:17989]
Other members. Genes: FBXO32 (E5FXJ0), Anapl_18659 (R0J6Q7), Anapl_16126 (R0J9H7), Anapl_11814 (R0JB33), Anapl_12040 (R0JB93), Anapl_06675 (R0JCY2), Anapl_05499 (R0JDA8), Anapl_04228 (R0JEK2), Anapl_10971 (R0JHP7), Anapl_15078 (R0JIF9), Anapl_11219 (R0JLD8), Anapl_10482 (R0JLM9), Anapl_10747 (R0JLP6), Anapl_06072 (R0JLQ2), Anapl_03027 (R0JMH2), Anapl_15118 (R0JP50), Anapl_12373 (R0JP79), Anapl_15132 (R0JQK5), Anapl_02840 (R0JR52), Anapl_03298 (R0JRB3), Anapl_01130 (R0JRH8), Anapl_02403 (R0JYG8), Anapl_14360 (R0JYT5), Anapl_04900 (R0K226), Anapl_11266 (R0K4C9), Anapl_11013 (R0K596), Anapl_13280 (R0K5L8), Anapl_00542 (R0K718), Anapl_15411 (R0K8C3), Anapl_09252 (R0KAR1), Anapl_09688 (R0KBV6), Anapl_04511 (R0KGJ0), Anapl_15990 (R0KJW5), Anapl_10856 (R0KNB8), Anapl_03888 (R0KS18), Anapl_02185 (R0KSN5), Anapl_16889 (R0KT28), Anapl_10678 (R0KT43), Anapl_10891 (R0KT93), Anapl_11646 (R0KW76), Anapl_18553 (R0KYC8), Anapl_14897 (R0KZ43), Anapl_15800 (R0KZF8), Anapl_15303 (R0L1V2), Anapl_15581 (R0L273), Anapl_11448 (R0L2S2), Anapl_05824 (R0L3Q5), Anapl_16867 (R0L416), Anapl_11713 (R0L4N0), Anapl_14964 (R0L5C9), Anapl_14383 (R0L5N9), Anapl_12427 (R0L6V1), Anapl_10568 (R0L7U7), Anapl_12146 (R0L8L8), Anapl_15248 (R0L8U9), Anapl_12321 (R0LAJ5), Anapl_04553 (R0LDK0), Anapl_03249 (R0LGK4), Anapl_13591 (R0LJL3), Anapl_00517 (R0LKM8), Anapl_10956 (R0LKW5), Anapl_09316 (R0LLP3), Anapl_15043 (R0LMQ6), Anapl_01557 (R0LMZ6), Anapl_13226 (R0LP65), Anapl_03813 (R0LQ28), Anapl_17680 (R0LRN8), Anapl_11910 (R0LRP1), Anapl_08358 (R0LRX2), Anapl_11265 (R0LS77), Anapl_02292 (R0LSQ0), Anapl_12746 (R0LTE8), Anapl_11917 (R0LVG2), Anapl_08177 (R0LVH7), Anapl_01447 (R0LVN7), Anapl_08589 (R0LXN7), Anapl_06406 (R0LYD4), Anapl_02730 (R0LZ85), Anapl_11465 (R0LZY6), Anapl_01994 (R0M070), Anapl_08628 (R0M1G4), Anapl_03181 (R0M1W3), Anapl_10488 (R0M2V6), Anapl_02595 (R0M4P6), Anapl_01852 (R0M7I3), WWP1 (T2HNR2), TRAF6 (X5FNT0), KEAP1 (A0A172QNR6), A0A345H7X4

Pathway: protein ubiquitination (protein modification) in Anas platyrhynchos.
